Phenylalanine, tyrosine and tryptophan biosynthesis - Shouchella hunanensis
KEGG pathway shua00400
Organism: Shouchella hunanensis (Prokaryotes > Bacteria > Bacilli > Shouchella)
The steps and any description are KEGG's general ones. This genome's genes are matched to them by orthology.
Class: Metabolism > Amino acid metabolism

## Shikimate pathway, phosphoenolpyruvate + erythrose-4P => chorismate (module M00022, complete in this genome)
(1) Phosphoenolpyruvate + D-Erythrose 4-phosphate => 2-Dehydro-3-deoxy-D-arabino-heptonate 7-phosphate. Phosphoenolpyruvate + D-Erythrose 4-phosphate + H2O <=> 2-Dehydro-3-deoxy-D-arabino-heptonate 7-phosphate + Orthophosphate (R01826, EC 2.5.1.54). Catalysed by 3-deoxy-7-phosphoheptulonate synthase / chorismate mutase: PQ477_01835.
(2) 2-Dehydro-3-deoxy-D-arabino-heptonate 7-phosphate => 3-Dehydroquinate. 2-Dehydro-3-deoxy-D-arabino-heptonate 7-phosphate <=> 3-Dehydroquinate + Orthophosphate (R03083, EC 4.2.3.4). Catalysed by 3-dehydroquinate synthase: aroB (PQ477_19020).
(3) 3-Dehydroquinate <=> 3-Dehydroshikimate. 3-Dehydroquinate <=> 3-Dehydroshikimate + H2O (R03084, EC 4.2.1.10). Catalysed by 3-dehydroquinate dehydratase I: aroD (PQ477_13940).
(4) 3-Dehydroshikimate <=> Shikimate. Shikimate + NADP+ <=> 3-Dehydroshikimate + NADPH + H+ (R02413, EC 1.1.1.25). Catalysed by shikimate dehydrogenase: aroE (PQ477_16055).
(5) Shikimate => Shikimate 3-phosphate. ATP + Shikimate <=> ADP + Shikimate 3-phosphate (R02412, EC 2.7.1.71). Catalysed by shikimate kinase: PQ477_00335.
(6) Shikimate 3-phosphate <=> 5-O-(1-Carboxyvinyl)-3-phosphoshikimate. Phosphoenolpyruvate + Shikimate 3-phosphate <=> Orthophosphate + 5-O-(1-Carboxyvinyl)-3-phosphoshikimate (R03460, EC 2.5.1.19). Catalysed by 3-phosphoshikimate 1-carboxyvinyltransferase: aroA (PQ477_05060).
(7) 5-O-(1-Carboxyvinyl)-3-phosphoshikimate => Chorismate. 5-O-(1-Carboxyvinyl)-3-phosphoshikimate <=> Chorismate + Orthophosphate (R01714, EC 4.2.3.5). Catalysed by chorismate synthase: aroC (PQ477_19025).

## Tryptophan biosynthesis, chorismate => tryptophan (module M00023, complete in this genome)
(1) Chorismate => Anthranilate. Chorismate + Ammonia <=> Anthranilate + Pyruvate + H2O (R00985, EC 4.1.3.27). Catalysed by anthranilate synthase: PQ477_04710. Alternatively: Chorismate + L-Glutamine <=> Anthranilate + Pyruvate + L-Glutamate (R00986, EC 4.1.3.27). Catalysed by anthranilate synthase: PQ477_04710.
(2) Anthranilate <=> N-(5-Phospho-D-ribosyl)anthranilate. N-(5-Phospho-D-ribosyl)anthranilate + Diphosphate <=> Anthranilate + 5-Phospho-alpha-D-ribose 1-diphosphate (R01073, EC 2.4.2.18). Catalysed by anthranilate phosphoribosyltransferase: trpD (PQ477_19005).
(3) N-(5-Phospho-D-ribosyl)anthranilate <=> 1-(2-Carboxyphenylamino)-1-deoxy-D-ribulose 5-phosphate (R03509, EC 5.3.1.24). Catalysed by phosphoribosylanthranilate isomerase: PQ477_18995.
(4) 1-(2-Carboxyphenylamino)-1-deoxy-D-ribulose 5-phosphate <=> Indoleglycerol phosphate. 1-(2-Carboxyphenylamino)-1-deoxy-D-ribulose 5-phosphate <=> Indoleglycerol phosphate + CO2 + H2O (R03508, EC 4.1.1.48). Catalysed by indole-3-glycerol phosphate synthase: trpC (PQ477_19000).
(5) Indoleglycerol phosphate <=> L-Tryptophan. L-Serine + Indoleglycerol phosphate <=> L-Tryptophan + D-Glyceraldehyde 3-phosphate + H2O (R02722, EC 4.2.1.20). Catalysed by tryptophan synthase alpha chain: trpA (PQ477_18985); tryptophan synthase beta chain: trpB (PQ477_18990).

## Phenylalanine biosynthesis, chorismate => phenylpyruvate => phenylalanine (module M00024, partly present)
(1) Chorismate <=> Prephenate (R01715, EC 5.4.99.5). Catalysed by chorismate mutase: aroH (PQ477_19015); chorismate mutase: PQ477_15270; 3-deoxy-7-phosphoheptulonate synthase / chorismate mutase: PQ477_01835.
(2) Prephenate => Phenylpyruvate. Prephenate <=> Phenylpyruvate + H2O + CO2 (R01373, EC 4.2.1.51). Catalysed by prephenate dehydratase: pheA (PQ477_15275).
(3) Phenylpyruvate <=> L-Phenylalanine. L-Phenylalanine + 2-Oxoglutarate <=> Phenylpyruvate + L-Glutamate (R00694, EC 2.6.1.9). Catalysed by histidinol-phosphate aminotransferase: hisC (PQ477_18980).

## Tyrosine biosynthesis, chorismate => HPP => tyrosine (module M00025, partly present)
(1) Chorismate <=> Prephenate. Reaction R01715 (aroH, PQ477_15270, PQ477_01835), as in step 1 of module M00024.
(2) Prephenate <=> 3-(4-Hydroxyphenyl)pyruvate. Prephenate + NAD+ <=> 3-(4-Hydroxyphenyl)pyruvate + CO2 + NADH + H+ (R01728, EC 1.3.1.12). Catalysed by prephenate dehydrogenase: PQ477_18975.
(3) 3-(4-Hydroxyphenyl)pyruvate <=> L-Tyrosine. L-Tyrosine + 2-Oxoglutarate <=> 3-(4-Hydroxyphenyl)pyruvate + L-Glutamate (R00734, EC 2.6.1.9). Catalysed by histidinol-phosphate aminotransferase: hisC.

## Further reactions
- L-Arogenate => L-Phenylalanine. L-Arogenate <=> L-Phenylalanine + H2O + CO2 (R00691, EC 4.2.1.51). Catalysed by prephenate dehydratase: pheA.
- Indoleglycerol phosphate <=> Indole. Indoleglycerol phosphate <=> Indole + D-Glyceraldehyde 3-phosphate (R02340, EC 4.2.1.20). Catalysed by tryptophan synthase alpha chain: trpA; tryptophan synthase beta chain: trpB.
- Indole => L-Tryptophan. L-Serine + Indole <=> L-Tryptophan + H2O (R00674, EC 4.2.1.20). Catalysed by tryptophan synthase alpha chain: trpA; tryptophan synthase beta chain: trpB.
- L-Phenylalanine <=> Phenylpyruvate. L-Phenylalanine + H2O + NAD+ <=> Phenylpyruvate + Ammonia + NADH + H+ (R00688, EC 1.4.1.20). Catalysed by phenylalanine dehydrogenase: PQ477_12595.
- 3-(4-Hydroxyphenyl)pyruvate <=> L-Tyrosine. L-Tyrosine + H2O + NAD+ <=> 3-(4-Hydroxyphenyl)pyruvate + Ammonia + NADH + H+ (R09830, EC 1.4.1.20). Catalysed by phenylalanine dehydrogenase: PQ477_12595.

## Modules complete in this genome
- Shikimate pathway, phosphoenolpyruvate + erythrose-4P => chorismate (M00022)
- Tryptophan biosynthesis, chorismate => tryptophan (M00023)
